# Ribosome biogenesis in eukaryotes - Diaphorobacter aerolatus
KEGG pathway daer03008
Organism: Diaphorobacter aerolatus (Prokaryotes > Bacteria > Betaproteobacteria > Diaphorobacter)
The steps and any description are KEGG's general ones. This genome's genes are matched to them by orthology.
Class: Genetic Information Processing > Translation

[Genes]
rnc (H9K75_18035): ribonuclease III [K03685; EC 3.1.26.3]
orn (H9K75_07530): oligoribonuclease [K13288; EC 3.1.-.-]
